A KEGG organism pathway
Organism: Zobellia galactanivorans (Prokaryotes > Bacteria > Bacteroidota > Zobellia)
Genes are placed on KEGG's reference pathway by orthology. The organism may not use every step.

Reaction sequence 1 (genes listed for only part of it)
1. L-Aspartate => Iminoaspartate. Reaction R00481 or R07410 or R07407. No gene is listed for this step.
2. Iminoaspartate => Quinolinate. Reaction R04292. No gene is listed for this step.
3. Quinolinate => Nicotinate D-ribonucleotide. Nicotinate D-ribonucleotide + Diphosphate + CO2 <=> Quinolinate + 5-Phospho-alpha-D-ribose 1-diphosphate (R03348, EC 2.4.2.19). Catalysed by nicotinate-nucleotide pyrophosphorylase (carboxylating): nadC (ZOBELLIA_32).
4. Nicotinate D-ribonucleotide <=> Deamino-NAD+. ATP + Nicotinate D-ribonucleotide <=> Diphosphate + Deamino-NAD+ (R03005, EC 2.7.7.18). Catalysed by nicotinate-nucleotide adenylyltransferase: nadD (ZOBELLIA_1927).
5. Deamino-NAD+ => NAD+. ATP + Deamino-NAD+ + Ammonia <=> AMP + Diphosphate + NAD+ (R00189, EC 6.3.1.5). Catalysed by NAD+ synthase: nadE (ZOBELLIA_810).

Further reactions
- Succinate semialdehyde => Succinate. Succinate semialdehyde + NAD+ + H2O <=> Succinate + NADH + H+ (R00713, EC 1.2.1.16). Catalysed by succinate-semialdehyde dehydrogenase / glutarate-semialdehyde dehydrogenase: aldA (ZOBELLIA_3155), gabD (ZOBELLIA_4145).
- Succinate semialdehyde => Succinate. Succinate semialdehyde + NADP+ + H2O <=> Succinate + NADPH + H+ (R00714, EC 1.2.1.16, 1.2.1.79). Catalysed by succinate-semialdehyde dehydrogenase / glutarate-semialdehyde dehydrogenase: aldA, gabD.
- Nicotinate D-ribonucleotide => Nicotinate D-ribonucleoside. Nicotinate D-ribonucleotide + H2O <=> Nicotinate D-ribonucleoside + Orthophosphate (R03346, EC 3.1.3.5). Catalysed by 5'-nucleotidase: nutA (ZOBELLIA_4772); 5'/3'-nucleotidase: surE (ZOBELLIA_1184).
- Nicotinate D-ribonucleoside <=> Nicotinate. Nicotinate D-ribonucleoside + Orthophosphate <=> Nicotinate + alpha-D-Ribose 1-phosphate + H+ (R02295, EC 2.4.2.1). Catalysed by purine-nucleoside phosphorylase: punA (ZOBELLIA_1204).
- Nicotinamide D-ribonucleotide <=> NAD+. ATP + Nicotinamide D-ribonucleotide <=> Diphosphate + NAD+ (R00137, EC 2.7.7.18). Catalysed by nicotinate-nucleotide adenylyltransferase: nadD.
- NAD+ => NADP+. ATP + NAD+ <=> ADP + NADP+ (R00104, EC 2.7.1.23). Catalysed by NAD+ kinase: ppnK (ZOBELLIA_2455).
- NAD+ => Nicotinamide. NAD+ + Histone N6-acetyl-L-lysine + H2O <=> Nicotinamide + Histone-L-lysine + O-Acetyl-ADP-ribose + H+ (R10633, EC 2.3.1.286). Catalysed by NAD-dependent protein deacetylase/lipoamidase: npdA (ZOBELLIA_44).
- NAD+ => Nicotinamide. NAD+ + Protein N6-acetyl-L-lysine + H2O <=> Nicotinamide + Protein lysine + O-Acetyl-ADP-ribose + H+ (R10634, EC 2.3.1.286). Catalysed by NAD-dependent protein deacetylase/lipoamidase: npdA.
- Nicotinamide D-ribonucleotide => Nicotinamide-beta-riboside. Nicotinamide D-ribonucleotide + H2O <=> Nicotinamide-beta-riboside + Orthophosphate (R02323, EC 3.1.3.5). Catalysed by 5'-nucleotidase: nutA; 5'/3'-nucleotidase: surE.
- Nicotinamide-beta-riboside <=> Nicotinamide. Nicotinamide-beta-riboside + Orthophosphate <=> Nicotinamide + alpha-D-Ribose 1-phosphate (R02294, EC 2.4.2.1). Catalysed by purine-nucleoside phosphorylase: punA.

Name of this pathway: Nicotinate and nicotinamide metabolism - Zobellia galactanivorans
KEGG pathway zga00760
Class: Metabolism > Metabolism of cofactors and vitamins
